Pathway: Quorum sensing - Phormidium yuhuli
KEGG pathway pyh02024
Organism: Phormidium yuhuli (Prokaryotes > Bacteria > Cyanobacteriota > Phormidium)
Genes are placed on KEGG's reference pathway by orthology. The organism may not use every step.
Only part of this genome's gene assignments is listed here.
Class: Cellular Processes > Cellular community - prokaryotes

Quorum sensing (QS) is a regulatory system that allows bacteria to share information about cell density and adjust gene expression accordingly. All QS bacteria produce and release chemical signal molecules called autoinducers (AIs) that increase in concentration as a function of cell density. The most commonly studied AIs belong to one of the following three categories: acylated homoserine lactones, also referred to as AI-1, used by Gram-negative bacteria; peptide signals, used by Gram-positive bacteria; and AI-2, used by both Gram-negative and Gram-positive bacteria. QS can be divided into at least 4 steps: production of AIs by the bacterial cell; release of AIs, either actively or passively, into the surrounding environment; recognition of AIs by specific receptors; and leading to changes in gene regulation once they exceed a threshold concentration. The processes controlled by QS include virulence, competence, conjugation, antibiotic production, motility, sporulation, and biofilm formation.

## Genes
  NEA10_06735: 3-deoxy-7-phosphoheptulonate synthase [K01626; EC 2.5.1.54]
  trpE (NEA10_15735): anthranilate synthase component I [K01657; EC 4.1.3.27]
  NEA10_12770: aminodeoxychorismate/anthranilate synthase component II [K01658; EC 4.1.3.27]
  NEA10_03040: AMP-binding protein [K01897; EC 6.2.1.3]
  NEA10_13515: ABC transporter ATP-binding protein [K02031]
  secA (NEA10_15385): preprotein translocase subunit SecA [K03070; EC 7.4.2.8]
  secE (NEA10_04995): preprotein translocase subunit SecE [K03073]
  secG (NEA10_04550): preprotein translocase subunit SecG [K03075]
  secY (NEA10_03885): preprotein translocase subunit SecY [K03076]
  ffh (NEA10_10915): signal recognition particle protein [K03106; EC 3.6.5.4]
  ftsY (NEA10_04275): fused signal recognition particle receptor [K03110]
  yidC (NEA10_01685): YidC/Oxa1 family membrane protein insertase [K03217]
  ribD (NEA10_00310): bifunctional diaminohydroxyphosphoribosylaminopyrimidine deaminase/5-amino-6-(5-phosphoribosylamino)uracil reductase RibD [K11752; EC 3.5.4.26, 1.1.1.193]
